Organism: Baudoinia panamericana UAMH 10762. Proteins placed by automatic annotation (unreviewed entries).

Other members. Genes: BAUCODRAFT_343702 (M2LY54), BAUCODRAFT_60814 (M2NN30)

Pathway: biotin biosynthesis (cofactor biosynthesis) in Baudoinia panamericana UAMH 10762.
